Pantothenate and CoA biosynthesis in unclassified Prevotella (metagenomic species pangenome msp_0746)
Subsystem of Gut microbiome atlas model msp_0746, a genome-scale metabolic model of unclassified Prevotella (metagenomic species pangenome msp_0746). It holds 11 reactions.
The model file names no subsystems; reactions are grouped by the subsystem or pathway that their identifiers have in BiGG, VMH, KEGG or MetaCyc, so a group may be only a fragment of its pathway.

reaction | equation | compartment | EC | gene rule | PMID
rxn00003: 2-Acetolactate pyruvate-lyase (carboxylating) | 2 Pyruvate + H+ → CO2 + ALCTT | cytosol | 2.2.1.6, 4.1.3.18 | - | -
rxn02186: 2,3-Dihydroxy-3-methylbutanoate:NADP+ oxidoreductase (isomerizing) | NADPH + H+ + ALCTT → NADP + 2,3-Dihydroxy-isovalerate | cytosol | 1.1.1.86 | - | -
rxn00898: 2,3-Dihydroxy-3-methylbutanoate hydro-lyase | 2,3-Dihydroxy-isovalerate → H2O + 3-Methyl-2-oxobutanoate | cytosol | 4.2.1.9 | - | -
rxn00912: 5,10-Methylenetetrahydrofolate:3-methyl-2-oxobutanoate | H2O + 3-Methyl-2-oxobutanoate + 5-10-Methylenetetrahydrofolate ⇌ Tetrahydrofolate + 2-Dehydropantoate | cytosol | 2.1.2.11 | - | -
rxn02128: ATP:pantothenate 4'-phosphotransferase | ATP + Pantetheine → ADP + Phosphopantetheine | cytosol | 2.7.1.33, 2.7.1.34 | - | -
rxn02175: ATP:pantetheine-4'-phosphate adenylyltransferase | ATP + Phosphopantetheine ⇌ PPi + Dephospho-CoA | cytosol | 2.7.7.3 | - | -
rxn00100: ATP:dephospho-CoA 3'-phosphotransferase | ATP + Dephospho-CoA → ADP + CoA | cytosol | 2.7.1.24 | - | -
rxn03047: ATP:pantothenate 4'-phosphotransferase | ATP + N-Pantothenoylcysteine ⇌ ADP + (R)-4'-Phosphopantothenoyl-L-cysteine | cytosol | 2.7.1.33 | - | -
rxn02341: N-[(R)-4'-Phosphopantothenoyl]-L-cysteine carboxy-lyase | H+ + (R)-4'-Phosphopantothenoyl-L-cysteine → CO2 + Phosphopantetheine | cytosol | 4.1.1.36 | - | -
rxn12510: ATP:pantothenate 4'-phosphotransferase | ATP + PAN → ADP + 4-phosphopantothenate | cytosol | 2.7.1.33 | - | -
rxn09177: phosphopantothenate-cysteine ligase | CTP + L-Cysteine + 4-phosphopantothenate → PPi + CMP + (R)-4'-Phosphopantothenoyl-L-cysteine | cytosol | 6.3.2.5 | - | -